Protein lipoylation via exogenous pathway in Fusarium phyllophilum

Class: Protein modification. Proteins placed by automatic annotation (unreviewed entries).

Other members. Genes: FPHYL_7484 (A0A8H5JMA1)
